Pyruvate fermentation to lactate in Callosobruchus maculatus

Class: Fermentation. Proteins placed by automatic annotation (unreviewed entries).

Sub-pathway: (S)-lactate from pyruvate
Step 1 of 1: L-lactate dehydrogenase (EC 1.1.1.27). Genes: CALMAC_LOCUS15040 (A0A653D759)
  (S)-lactate + NAD(+) = pyruvate + NADH + H(+) [RHEA:23444]
